A KEGG organism pathway
Organism: Dialister sp. UW_FK_DIAL1_1 (Prokaryotes > Bacteria > other Bacillota > Dialister)
The steps and any description are KEGG's general ones. This genome's genes are matched to them by orthology.
Only part of this genome's gene assignments is listed here.

Reactions:
- 2-Oxo-3-hydroxy-4-phosphobutanoate <=> O-Phospho-4-hydroxy-L-threonine. O-Phospho-4-hydroxy-L-threonine + 2-Oxoglutarate <=> 2-Oxo-3-hydroxy-4-phosphobutanoate + L-Glutamate (R05085, EC 2.6.1.52). Catalysed by phosphoserine aminotransferase: serC (ACFWUL_07970).
- D-Ribose 5-phosphate + D-Glyceraldehyde 3-phosphate + L-Glutamine => Pyridoxal phosphate. D-Ribose 5-phosphate + D-Glyceraldehyde 3-phosphate + L-Glutamine <=> Pyridoxal phosphate + L-Glutamate + 3 H2O + Orthophosphate (R10089, EC 4.3.3.6). Catalysed by pyridoxal 5'-phosphate synthase pdxS subunit: pdxS (ACFWUL_09665); pyridoxal 5'-phosphate synthase pdxT subunit: pdxT (ACFWUL_09670).
- O-Phospho-4-hydroxy-L-threonine => 4-Hydroxy-L-threonine. O-Phospho-4-hydroxy-L-threonine + H2O <=> 4-Hydroxy-L-threonine + Orthophosphate (R05086, EC 4.2.3.1). Catalysed by threonine synthase: ACFWUL_07400.

Name of this pathway: Vitamin B6 metabolism - Dialister sp. UW_FK_DIAL1_1
KEGG pathway diu00750
Class: Metabolism > Metabolism of cofactors and vitamins

Modules complete in this genome:
- Pyridoxal phosphate biosynthesis, R5P + glyceraldehyde-3P + glutamine => pyridoxal-P (M00916)
